Organism: Escherichia coli O83:H1 str. NRG 857C. Proteins placed by automatic annotation (unreviewed entries).

Sub-pathway: (R)-lactate from methylglyoxal
Step 1 of 2: lactoylglutathione lyase (EC 4.4.1.5). Genes: NRG857_08275 (A0A0H3EHU5)
  (R)-S-lactoylglutathione = methylglyoxal + glutathione [RHEA:19069]
Step 2 of 2: hydroxyacylglutathione hydrolase (EC 3.1.2.6). Genes: gloB (NRG857_01055, A0A0H3EF67)
  an S-(2-hydroxyacyl)glutathione + H2O = a 2-hydroxy carboxylate + glutathione + H(+) [RHEA:21864]

Pathway: methylglyoxal degradation (secondary metabolite metabolism) in Escherichia coli O83:H1 str. NRG 857C.
